Endocytosis in Tetrapisispora phaffii
Subsystem of ecModel_batch_improved (Yeast-Species-GEMs, ec_Tetrapisispora_phaffii_GEM), a genome-scale metabolic model of Tetrapisispora phaffii. It holds 24 reactions and 2 genes.

1. PI 4-P 5-kinase (1-16:0, 2-16:1), nucleus, EC 2.7.1.68
   ATP + 1-phosphatidyl-1D-myo-inositol 4-phosphate (1-16:0, 2-16:1) → ADP + H+ + 1-phosphatidyl-1D-myo-inositol 4,5-bisphosphate (1-16:0, 2-16:1)  (nucleus)
   Genes: G8BZY3_TETPH

2. PI 4-P 5-kinase (1-16:1, 2-16:1), nucleus, EC 2.7.1.68
   ATP + 1-phosphatidyl-1D-myo-inositol 4-phosphate (1-16:1, 2-16:1) → ADP + H+ + 1-phosphatidyl-1D-myo-inositol 4,5-bisphosphate (1-16:1, 2-16:1)  (nucleus)
   Genes: G8BZY3_TETPH

3. PI 4-P 5-kinase (1-18:0, 2-16:1), nucleus, EC 2.7.1.68
   ATP + 1-phosphatidyl-1D-myo-inositol 4-phosphate (1-18:0, 2-16:1) → ADP + H+ + 1-phosphatidyl-1D-myo-inositol 4,5-bisphosphate (1-18:0, 2-16:1)  (nucleus)
   Genes: G8BZY3_TETPH

4. PI 4-P 5-kinase (1-18:1, 2-16:1), nucleus, EC 2.7.1.68
   ATP + 1-phosphatidyl-1D-myo-inositol 4-phosphate (1-18:1, 2-16:1) → ADP + H+ + 1-phosphatidyl-1D-myo-inositol 4,5-bisphosphate (1-18:1, 2-16:1)  (nucleus)
   Genes: G8BZY3_TETPH

5. PI 4-P 5-kinase (1-16:0, 2-18:1), nucleus, EC 2.7.1.68
   ATP + 1-phosphatidyl-1D-myo-inositol 4-phosphate (1-16:0, 2-18:1) → ADP + H+ + 1-phosphatidyl-1D-myo-inositol 4,5-bisphosphate (1-16:0, 2-18:1)  (nucleus)
   Genes: G8BZY3_TETPH

6. PI 4-P 5-kinase (1-16:1, 2-18:1), nucleus, EC 2.7.1.68
   ATP + 1-phosphatidyl-1D-myo-inositol 4-phosphate (1-16:1, 2-18:1) → ADP + H+ + 1-phosphatidyl-1D-myo-inositol 4,5-bisphosphate (1-16:1, 2-18:1)  (nucleus)
   Genes: G8BZY3_TETPH

7. PI 4-P 5-kinase (1-18:0, 2-18:1), nucleus, EC 2.7.1.68
   ATP + 1-phosphatidyl-1D-myo-inositol 4-phosphate (1-18:0, 2-18:1) → ADP + H+ + 1-phosphatidyl-1D-myo-inositol 4,5-bisphosphate (1-18:0, 2-18:1)  (nucleus)
   Genes: G8BZY3_TETPH

8. PI 4-P 5-kinase (1-18:1, 2-18:1), nucleus, EC 2.7.1.68
   ATP + 1-phosphatidyl-1D-myo-inositol 4-phosphate (1-18:1, 2-18:1) → ADP + H+ + 1-phosphatidyl-1D-myo-inositol 4,5-bisphosphate (1-18:1, 2-18:1)  (nucleus)
   Genes: G8BZY3_TETPH

9. PI 4-P 5-kinase (1-16:0, 2-16:1), cell envelope, EC 2.7.1.68
   ATP + 1-phosphatidyl-1D-myo-inositol 4-phosphate (1-16:0, 2-16:1) → H+ + ADP + 1-phosphatidyl-1D-myo-inositol 4,5-bisphosphate (1-16:0, 2-16:1)  (cell envelope)
   Genes: G8BZY3_TETPH

10. PI 4-P 5-kinase (1-16:1, 2-16:1), cell envelope, EC 2.7.1.68
   ATP + 1-phosphatidyl-1D-myo-inositol 4-phosphate (1-16:1, 2-16:1) → H+ + ADP + 1-phosphatidyl-1D-myo-inositol 4,5-bisphosphate (1-16:1, 2-16:1)  (cell envelope)
   Genes: G8BZY3_TETPH

11. PI 4-P 5-kinase (1-18:0, 2-16:1), cell envelope, EC 2.7.1.68
   ATP + 1-phosphatidyl-1D-myo-inositol 4-phosphate (1-18:0, 2-16:1) → H+ + ADP + 1-phosphatidyl-1D-myo-inositol 4,5-bisphosphate (1-18:0, 2-16:1)  (cell envelope)
   Genes: G8BZY3_TETPH

12. PI 4-P 5-kinase (1-18:1, 2-16:1), cell envelope, EC 2.7.1.68
   ATP + 1-phosphatidyl-1D-myo-inositol 4-phosphate (1-18:1, 2-16:1) → H+ + ADP + 1-phosphatidyl-1D-myo-inositol 4,5-bisphosphate (1-18:1, 2-16:1)  (cell envelope)
   Genes: G8BZY3_TETPH

13. PI 4-P 5-kinase (1-16:0, 2-18:1), cell envelope, EC 2.7.1.68
   ATP + 1-phosphatidyl-1D-myo-inositol 4-phosphate (1-16:0, 2-18:1) → H+ + ADP + 1-phosphatidyl-1D-myo-inositol 4,5-bisphosphate (1-16:0, 2-18:1)  (cell envelope)
   Genes: G8BZY3_TETPH

14. PI 4-P 5-kinase (1-16:1, 2-18:1), cell envelope, EC 2.7.1.68
   ATP + 1-phosphatidyl-1D-myo-inositol 4-phosphate (1-16:1, 2-18:1) → H+ + ADP + 1-phosphatidyl-1D-myo-inositol 4,5-bisphosphate (1-16:1, 2-18:1)  (cell envelope)
   Genes: G8BZY3_TETPH

15. PI 4-P 5-kinase (1-18:0, 2-18:1), cell envelope, EC 2.7.1.68
   ATP + 1-phosphatidyl-1D-myo-inositol 4-phosphate (1-18:0, 2-18:1) → H+ + ADP + 1-phosphatidyl-1D-myo-inositol 4,5-bisphosphate (1-18:0, 2-18:1)  (cell envelope)
   Genes: G8BZY3_TETPH

16. PI 4-P 5-kinase (1-18:1, 2-18:1), cell envelope, EC 2.7.1.68
   ATP + 1-phosphatidyl-1D-myo-inositol 4-phosphate (1-18:1, 2-18:1) → H+ + ADP + 1-phosphatidyl-1D-myo-inositol 4,5-bisphosphate (1-18:1, 2-18:1)  (cell envelope)
   Genes: G8BZY3_TETPH

17. PC phospholipase D (1-16:0, 2-16:1), cell envelope (No1)
   phosphatidylcholine (1-16:0, 2-16:1) [cell envelope] + H2O [cell envelope] + 0.00029869 prot_G8BXF7 [cytoplasm] → choline [cell envelope] + H+ [cell envelope] + phosphatidate (1-16:0, 2-16:1) [cell envelope]
   Genes: G8BXF7_TETPH

18. PC phospholipase D (1-16:1, 2-16:1), cell envelope (No1)
   H2O [cell envelope] + phosphatidylcholine (1-16:1, 2-16:1) [cell envelope] + 0.00029869 prot_G8BXF7 [cytoplasm] → choline [cell envelope] + H+ [cell envelope] + phosphatidate (1-16:1, 2-16:1) [cell envelope]
   Genes: G8BXF7_TETPH

19. PC phospholipase D (1-18:0, 2-16:1), cell envelope (No1)
   H2O [cell envelope] + phosphatidylcholine (1-18:0, 2-16:1) [cell envelope] + 0.00029869 prot_G8BXF7 [cytoplasm] → choline [cell envelope] + H+ [cell envelope] + phosphatidate (1-18:0, 2-16:1) [cell envelope]
   Genes: G8BXF7_TETPH

20. PC phospholipase D (1-18:1, 2-16:1), cell envelope (No1)
   H2O [cell envelope] + phosphatidylcholine (1-18:1, 2-16:1) [cell envelope] + 0.00029869 prot_G8BXF7 [cytoplasm] → choline [cell envelope] + H+ [cell envelope] + phosphatidate (1-18:1, 2-16:1) [cell envelope]
   Genes: G8BXF7_TETPH

21. PC phospholipase D (1-16:0, 2-18:1), cell envelope (No1)
   H2O [cell envelope] + phosphatidylcholine (1-16:0, 2-18:1) [cell envelope] + 0.00029869 prot_G8BXF7 [cytoplasm] → choline [cell envelope] + H+ [cell envelope] + phosphatidate (1-16:0, 2-18:1) [cell envelope]
   Genes: G8BXF7_TETPH

22. PC phospholipase D (1-16:1, 2-18:1), cell envelope (No1)
   H2O [cell envelope] + phosphatidylcholine (1-16:1, 2-18:1) [cell envelope] + 0.00029869 prot_G8BXF7 [cytoplasm] → choline [cell envelope] + H+ [cell envelope] + phosphatidate (1-16:1, 2-18:1) [cell envelope]
   Genes: G8BXF7_TETPH

23. PC phospholipase D (1-18:0, 2-18:1), cell envelope (No1)
   H2O [cell envelope] + phosphatidylcholine (1-18:0, 2-18:1) [cell envelope] + 0.00029869 prot_G8BXF7 [cytoplasm] → choline [cell envelope] + H+ [cell envelope] + phosphatidate (1-18:0, 2-18:1) [cell envelope]
   Genes: G8BXF7_TETPH

24. PC phospholipase D (1-18:1, 2-18:1), cell envelope (No1)
   H2O [cell envelope] + phosphatidylcholine (1-18:1, 2-18:1) [cell envelope] + 0.00029869 prot_G8BXF7 [cytoplasm] → choline [cell envelope] + H+ [cell envelope] + phosphatidate (1-18:1, 2-18:1) [cell envelope]
   Genes: G8BXF7_TETPH

Genes: G8BZY3_TETPH, G8BXF7_TETPH